Organism: Trichogramma brassicae. Proteins placed by automatic annotation (unreviewed entries).

Member: sulfate adenylyltransferase (EC 2.7.7.4). Genes: TBRA_LOCUS15579 (A0A6H5J8V6)
  sulfate + ATP + H(+) = adenosine 5'-phosphosulfate + diphosphate [RHEA:18133]

Pathway: sulfate assimilation (sulfur metabolism) in Trichogramma brassicae.
